Organism: Atopostipes suicloacalis DSM 15692. Proteins placed by automatic annotation (unreviewed entries).

Member: N-acetylmuramic acid 6-phosphate etherase (EC 4.2.1.126). Genes: murQ (SAMN02745249_01861, A0A1M4Z370)
  N-acetyl-D-muramate 6-phosphate + H2O = N-acetyl-D-glucosamine 6-phosphate + (R)-lactate [RHEA:26410]

Pathway: N-acetylmuramate degradation (amino-sugar metabolism) in Atopostipes suicloacalis DSM 15692.
